2697503.3 (emmamglass/ProbioticsAndWomensHealth): Pyrimidine metabolism
Organism: Virgibacillus doumboii
72 reactions and 74 genes.
The model file names no subsystems; reactions are grouped by the subsystem or pathway that their identifiers have in BiGG, VMH, KEGG or MetaCyc, so a group may be only a fragment of its pathway.
The model names genes by KEGG entries, such as bana:BARAN1_0251. These are probably homologs, not this organism's own genes.

- CMP + H2O => Cytidine + Phosphate in the cytosol. Cytidine-5'-Monophosphate Phosphohydrolase (EC 3.1.3.5, 3.1.3.91), encoded by bana:BARAN1_0251 or paih:ASL14_04400 or tco:Theco_3574 or bsaf:BSL056_04610 or vne:CFK40_00060 or lao:AOX59_00320 or vim:GWK91_15975 or bpu:BPUM_0870.
- H2O + H+ + Cytidine <=> NH3 + Uridine in the cytosol. Cytidine Deaminase (EC 3.5.4.5), encoded by sagp:V193_04415 or lao:AOX59_04495.
- ITP + Uridine <=> H+ + IDP + UMP in the cytosol. ITP:uridine 5'-phosphotransferase (EC 2.7.1.48), encoded by lao:AOX59_05800.
- ITP + Cytidine <=> CMP + H+ + IDP in the cytosol. ITP:cytidine 5'-phosphotransferase (EC 2.7.1.48), encoded by lao:AOX59_05800.
- H2O + UMP => Uridine + Phosphate in the cytosol. Rxnqt-4150 (EC 3.1.3.5), encoded by bana:BARAN1_0251 or paih:ASL14_04400 or tco:Theco_3574 or bsaf:BSL056_04610 or vne:CFK40_00060 or lao:AOX59_00320 or vim:GWK91_15975 or bpu:BPUM_0870.
- Uridine + dUTP <=> H+ + UMP + dUDP in the cytosol. dUTP:uridine 5'-phosphotransferase (EC 2.7.1.48), encoded by lao:AOX59_05800.
- ATP + H+ + UMP <=> ADP + UDP in the cytosol. Ump Kinase (EC 2.7.4.14, 2.7.4.22, 2.7.4.4), encoded by lao:AOX59_01905 or lao:AOX59_04735.
- dGTP + Uridine <=> H+ + UMP + dGDP in the cytosol. dGTP:uridine 5'-phosphotransferase (EC 2.7.1.48), encoded by lao:AOX59_05800.
- GTP + Uridine <=> GDP + H+ + UMP in the cytosol. GTP:uridine 5'-phosphotransferase (EC 2.7.1.48), encoded by lao:AOX59_05800.
- UTP + Uridine <=> UDP + H+ + UMP in the cytosol. UTP:uridine 5'-phosphotransferase (EC 2.7.1.48), encoded by lao:AOX59_05800.
- Uridine + dCTP <=> H+ + UMP + dCDP in the cytosol. dCTP:uridine 5'-phosphotransferase (EC 2.7.1.48), encoded by lao:AOX59_05800.
- Uridine + TTP <=> H+ + UMP + dTDP in the cytosol. dTTP:uridine 5'-phosphotransferase (EC 2.7.1.48), encoded by lao:AOX59_05800.
- ATP + Uridine <=> ADP + H+ + UMP in the cytosol. ATP:uridine 5'-phosphotransferase (EC 2.7.1.48), encoded by lao:AOX59_05800.
- dATP + Uridine <=> H+ + UMP + dADP in the cytosol. dATP:uridine 5'-phosphotransferase (EC 2.7.1.48), encoded by lao:AOX59_05800.
- dATP + Cytidine <=> CMP + H+ + dADP in the cytosol. dATP:cytidine 5'-phosphotransferase (EC 2.7.1.48), encoded by lao:AOX59_05800.
- dTDP + ATP <=> TTP + ADP in the cytosol. Dtdp Phosphotransferase (EC 2.7.4.6), encoded by vir:X953_10865.
- TTP + Cytidine <=> CMP + H+ + dTDP in the cytosol. dTTP:cytidine 5'-phosphotransferase (EC 2.7.1.48), encoded by lao:AOX59_05800.
- ATP + H+ + dTMP <=> ADP + dTDP in the cytosol. Thymidylate Kinase (EC 2.7.4.12, 2.7.4.13, 2.7.4.9), encoded by lao:AOX59_13325 or euz:DVS28_a4362 or bsd:BLASA_0568 or erz:ER308_07000 or paut:Pdca_65810.
- CDP + trdrd <=> dCDP + H2O + trdox in the cytosol. 2'-Deoxycytidine diphosphate:oxidized-thioredoxin 2'-oxidoreductase (EC 1.17.4.1), encoded by lao:AOX59_14570 or vhl:BME96_09130 or lao:AOX59_14580 or mkr:MKOR_38700 or vne:CFK40_09680 or vne:CFK40_09675.
- ATP + dCDP <=> dCTP + ADP in the cytosol. Dcdp Phosphotransferase (EC 2.7.4.6), encoded by vir:X953_10865.
- dCTP + Cytidine <=> CMP + H+ + dCDP in the cytosol. dCTP:cytidine 5'-phosphotransferase (EC 2.7.1.48), encoded by lao:AOX59_05800.
- ATP + H+ + dCMP <=> ADP + dCDP in the cytosol. Cytidylate Kinase (EC 2.7.4.14, 2.7.4.25), encoded by lao:AOX59_04735.
- H2O + dCDP => Phosphate + 2 H+ + dCMP in the cytosol. dCDP nucleotidohydrolase (EC 3.6.1.12, 3.6.1.6), encoded by psem:TO66_12470.
- dCMP + H2O => Deoxycytidine + Phosphate in the cytosol. 5'-Nucleotidase (Dcmp) (EC 3.1.3.-, 3.1.3.5), encoded by bana:BARAN1_0251 or paih:ASL14_04400 or tco:Theco_3574 or bsaf:BSL056_04610 or vne:CFK40_00060 or lao:AOX59_00320 or vim:GWK91_15975 or bpu:BPUM_0870.
- H2O + H+ + Deoxycytidine <=> NH3 + Deoxyuridine in the cytosol. Deoxycytidine aminohydrolase (EC 3.5.4.14, 3.5.4.5), encoded by sagp:V193_04415 or lao:AOX59_04495.
- Phosphate + Deoxyuridine <=> Uracil + deoxyribose-1-phosphate in the cytosol. deoxyuridine:orthophosphate 2-deoxy-D-ribosyltransferase (EC 2.4.2.1, 2.4.2.23, 2.4.2.3), encoded by lao:AOX59_04930 or vil:CFK37_12300 or vil:CFK37_14555 or hals:D7D81_18025.
- Uracil + PRPP => PPi + H+ + UMP in the cytosol. UMP diphosphorylase (EC 2.4.2.9), encoded by vil:CFK37_16075 or lao:AOX59_15675.
- Uracil + ribose-5-phosphate <=> Pseudouridine 5'-phosphate + H2O in the cytosol. 5-ribosyluracil 5-phosphate synthetase (EC 3.2.-.-, 4.2.1.70), encoded by lao:AOX59_14520.
- Pseudouridine + ATP <=> ADP + H+ + Pseudouridine 5'-phosphate in the cytosol. ATP:pseudouridine 5'-phosphotransferase (EC 2.7.1.83), encoded by lao:AOX59_14515.
- Phosphate + Uridine <=> Uracil + Ribose 1-phosphate in the cytosol. Uridine:Phosphate Alpha-D-Ribosyltransferase (EC 2.4.2.2, 2.4.2.3), encoded by vil:CFK37_14555 or hals:D7D81_18025.
- Cytosine + Ribose 1-phosphate => Phosphate + Cytidine in the cytosol. Cytidine:orthophosphate alpha-D-ribosyltransferase (EC 2.4.2.2), encoded by vil:CFK37_14555.
- UTP + Cytidine <=> UDP + CMP + H+ in the cytosol. UTP:cytidine 5'-phosphotransferase (EC 2.7.1.48), encoded by lao:AOX59_05800.
- dUTP + Cytidine <=> CMP + H+ + dUDP in the cytosol. dUTP:cytidine 5'-phosphotransferase (EC 2.7.1.48), encoded by lao:AOX59_05800.
- UDP + trdrd <=> dUDP + H2O + trdox in the cytosol. 2'-Deoxyuridine 5'-diphosphate:oxidized-thioredoxin (EC 1.17.4.1), encoded by lao:AOX59_14570 or vhl:BME96_09130 or lao:AOX59_14580 or mkr:MKOR_38700 or vne:CFK40_09680 or vne:CFK40_09675.
- ATP + dUDP <=> ADP + dUTP in the cytosol. Dudp Phosphotransferase (EC 2.7.4.6), encoded by vir:X953_10865.
- dUTP + H2O => dUMP + PPi + 2 H+ in the cytosol. Dutp Pyrophosphatase (EC 3.6.1.19, 3.6.1.23), encoded by vhl:BME96_07900 or dys:G7050_10345 or gct:GC56T3_0826 or ntr:B0W44_04475.
- H2O + dUMP => Deoxyuridine + Phosphate in the cytosol. 5'-Nucleotidase (Dump) (EC 3.1.3.5), encoded by bana:BARAN1_0251 or paih:ASL14_04400 or tco:Theco_3574 or bsaf:BSL056_04610 or vne:CFK40_00060 or lao:AOX59_00320 or vim:GWK91_15975 or bpu:BPUM_0870.
- ATP + Deoxyuridine <=> ADP + H+ + dUMP in the cytosol. ATP:deoxyuridine 5'-phosphotransferase (EC 2.7.1.21), encoded by vil:CFK37_07780.
- ATP + H+ + dUMP <=> ADP + dUDP in the cytosol. ATP:dUMP phosphotransferase (EC 2.7.4.4, 2.7.4.9), encoded by lao:AOX59_13325 or euz:DVS28_a4362 or bsd:BLASA_0568 or erz:ER308_07000 or paut:Pdca_65810.
- H2O + H+ + dCMP <=> NH3 + dUMP in the cytosol. Dcmp Aminohydrolase (EC 3.5.4.12), encoded by lao:AOX59_05695.
- 5-10-Methylenetetrahydrofolate + dUMP => dTMP + Dihydrofolate in the cytosol. 5,10-Methylenetetrahydrofolate:dUMP C-methyltransferase (EC 2.1.1.45), encoded by lao:AOX59_04445.
- dTMP + H2O => Thymidine + Phosphate in the cytosol. 5'-nucleotidase (dTMP) (EC 3.1.3.35, 3.1.3.5), encoded by bana:BARAN1_0251 or paih:ASL14_04400 or tco:Theco_3574 or bsaf:BSL056_04610 or vne:CFK40_00060 or lao:AOX59_00320 or vim:GWK91_15975 or bpu:BPUM_0870.
- Thymidine + ATP <=> dTMP + ADP + H+ in the cytosol. ATP:thymidine 5'-phosphotransferase (EC 2.7.1.21), encoded by vil:CFK37_07780.
- Phosphate + Thymidine <=> Thymine + deoxyribose-1-phosphate in the cytosol. Thymidine:Phosphate Deoxy-Alpha-D-Ribosyltransferase (EC 2.4.2.2, 2.4.2.4), encoded by vil:CFK37_14555.
- 5-Methylcytosine + H2O + H+ <=> Thymine + NH3 in the cytosol. 5-Methylcytosine aminohydrolase (EC 3.5.4.1), encoded by sfa:Sfla_2548.
- NADPH + H+ + trdox <=> NADP + trdrd in the cytosol. Thioredoxin Reductase (Nadph) (EC 1.6.4.5, 1.8.1.9), encoded by ock:EXM22_05120 or elm:ELI_0642 or tfa:BW733_11380 or mjl:Mjls_5689 or lao:AOX59_04760 or sphz:E3D81_00260 or lao:AOX59_18420 or kyr:CVV65_01460 or txi:TH3_19025 or rar:RIA_1452 or tpr:Tpau_2496 or hcv:FTV88_2844.
- dGTP + Cytidine <=> CMP + H+ + dGDP in the cytosol. dGTP:cytidine 5'-phosphotransferase (EC 2.7.1.48), encoded by lao:AOX59_05800.
- ATP + Cytidine <=> ADP + CMP + H+ in the cytosol. ATP:cytidine 5'-phosphotransferase (EC 2.7.1.-, 2.7.1.213, 2.7.1.48), encoded by lao:AOX59_05800.
- GTP + Cytidine <=> GDP + CMP + H+ in the cytosol. GTP:cytidine 5'-phosphotransferase (EC 2.7.1.-, 2.7.1.48), encoded by lao:AOX59_05800.
- ATP + Deoxycytidine <=> ADP + H+ + dCMP in the cytosol. ATP:deoxycitidine 5'-phosphotransferase (EC 2.7.1.145, 2.7.1.74), encoded by lao:AOX59_13630.
- dCTP + H2O => PPi + 2 H+ + dCMP in the cytosol. dCTP nucleotidohydrolase (EC 3.6.1.12, 3.6.1.65, 3.6.1.9), encoded by psem:TO66_12470.
- Hydracrylic acid + NADP <=> 3-Oxopropanoate + NADPH + H+ in the cytosol. 3-Hydroxypropionate:Nadp+ Oxidoreductase (EC 1.1.1.-, 1.1.1.298), encoded by cari:FNU76_13920 or lib:E4T55_08220 or phh:AFB00_26725.
- Orotidylic acid + H+ => CO2 + UMP in the cytosol. ODCase (EC 4.1.1.23), encoded by vil:CFK37_16040.
- ATP + UDP <=> ADP + UTP in the cytosol. ATP:UDP phosphotransferase (EC 2.7.4.6), encoded by vir:X953_10865.
- UTP + H2O + ATP + L-Glutamine => CTP + ADP + Phosphate + L-Glutamate + 2 H+ in the cytosol. CTP synthase (EC 6.3.4.2), encoded by vil:CFK37_07745.
- ATP + CDP <=> ADP + CTP in the cytosol. ATP:CDP phosphotransferase (EC 2.7.4.6), encoded by vir:X953_10865.
- ATP + NH3 + UTP => ADP + Phosphate + CTP + 2 H+ in the cytosol. Utp:Ammonia Ligase (Adp-Forming) (EC 6.3.4.2), encoded by vil:CFK37_07745.
- 2'-Deoxy-5-hydroxymethylcytidine-5'-diphosphate + ATP <=> 2'-Deoxy-5-hydroxymethylcytidine-5'-triphosphate + ADP in the cytosol. Atp:2'-Deoxy-5-Hydroxymethylcytidine-5'-Diphosphate Phosphotransferase (EC 2.7.4.6), encoded by vir:X953_10865.
- UppppU + H2O => UTP + H+ + UMP in the cytosol. P1,P4-Bis(5'-Uridyl)-Tetraphosphate Uridylohydrolase (EC 3.6.1.17), encoded by abi:Aboo_0905.
- 2',3'-Cyclic UMP + H2O <=> 3'-UMP + H+ in the cytosol. 2',3'-Cyclic UMP 3'-nucleotidohydrolase (EC 3.1.4.16), encoded by vne:CFK40_19960 or vne:CFK40_00060 or vil:CFK37_04840 or vim:GWK91_15975.
- H2O + 3'-UMP => Phosphate + Uridine in the cytosol. 3'-nucleotidase (3'-UMP) (EC 3.1.3.6), encoded by vne:CFK40_19960 or vne:CFK40_00060 or vil:CFK37_04840 or vim:GWK91_15975.
- 2',3'-Cyclic CMP + H2O <=> 3'-CMP + H+ in the cytosol. 2',3'-Cyclic CMP 3'-nucleotidohydrolase (EC 3.1.4.16), encoded by vne:CFK40_19960 or vne:CFK40_00060 or vil:CFK37_04840 or vim:GWK91_15975.
- H2O + 3'-CMP => Phosphate + Cytidine in the cytosol. 3'-nucleotidase (3'-cMP) (EC 3.1.3.6), encoded by vne:CFK40_19960 or vne:CFK40_00060 or vil:CFK37_04840 or vim:GWK91_15975.
- H2O + 2 ATP + L-Glutamine + H2CO3 => Carbamoylphosphate + 2 ADP + Phosphate + L-Glutamate + 2 H+ in the cytosol. CARBPSYN-RXN (EC 6.3.5.5), encoded by vne:CFK40_12825 or pmar:B0X71_17300 or haxi:HAALTHF_04080n or vil:CFK37_16055 or bthv:CQJ30_02715.
- L-Aspartate + Carbamoylphosphate => Phosphate + H+ + N-Carbamoyl-L-aspartate in the cytosol. ASPCARBTRANS-RXN (EC 2.1.3.2), encoded by vne:CFK40_12835.
- N-Carbamoyl-L-aspartate + H+ <=> S-Dihydroorotate + H2O in the cytosol. Dihydroorotase (EC 3.5.2.3), encoded by vil:CFK37_16065.
- NAD + S-Dihydroorotate <=> Orotate + NADH + H+ in the cytosol. (S)-Dihydroorotate:Nad+ Oxidoreductase (EC 1.3.1.14, 1.3.3.2), encoded by metz:METMT2_1214 or lao:AOX59_01610.
- PPi + H+ + Orotidylic acid <=> PRPP + Orotate in the cytosol. OPRT (EC 2.4.2.10), encoded by vil:CFK37_16035.
- ATP + CMP + H+ <=> ADP + CDP in the cytosol. Cytidylate Kinase (EC 2.7.4.14, 2.7.4.25), encoded by lao:AOX59_04735.
- H2O + H+ + Cytosine => NH3 + Uracil in the cytosol. Cytosine aminohydrolase (EC 3.5.4.1), encoded by sfa:Sfla_2548.
- (2Z)-3-(carbamoylamino)prop-2-eneperoxoic acid + H2O <=> (2Z)-3-aminoprop-2-eneperoxoic acid + H+ + Carbamate in the cytosol. (Z)-3-ureidoacrylate-peracid amidohydrolase (EC 3.5.1.-, 3.5.1.110), encoded by rid:RIdsm_01308.
- (2Z)-3-(carbamoylamino)prop-2-enoate + H2O => (2Z)-3-aminoprop-2-enoate + H+ + Carbamate in the cytosol. Ureidoacrylate Amidohydrolase (EC 3.5.1.110), encoded by rid:RIdsm_01308.

Genes: lao:AOX59_14570, vhl:BME96_09130, lao:AOX59_14580, mkr:MKOR_38700, vne:CFK40_09680, vne:CFK40_09675, vil:CFK37_07745, vhl:BME96_07900, dys:G7050_10345, gct:GC56T3_0826, ntr:B0W44_04475, bana:BARAN1_0251, paih:ASL14_04400, tco:Theco_3574, bsaf:BSL056_04610, vne:CFK40_00060, lao:AOX59_00320, vim:GWK91_15975, bpu:BPUM_0870, cari:FNU76_13920, lib:E4T55_08220, phh:AFB00_26725, vil:CFK37_16040, lao:AOX59_01905, lao:AOX59_04735, vil:CFK37_16075, lao:AOX59_15675, sagp:V193_04415, lao:AOX59_04495, vil:CFK37_16065, vir:X953_10865, ock:EXM22_05120, elm:ELI_0642, tfa:BW733_11380, mjl:Mjls_5689, lao:AOX59_04760, sphz:E3D81_00260, lao:AOX59_18420, kyr:CVV65_01460, txi:TH3_19025, rar:RIA_1452, tpr:Tpau_2496, hcv:FTV88_2844, lao:AOX59_13325, euz:DVS28_a4362, bsd:BLASA_0568, erz:ER308_07000, paut:Pdca_65810, lao:AOX59_05695, abi:Aboo_0905, vne:CFK40_19960, vil:CFK37_04840, vne:CFK40_12825, pmar:B0X71_17300, haxi:HAALTHF_04080n, vil:CFK37_16055, bthv:CQJ30_02715, lao:AOX59_13630, metz:METMT2_1214, lao:AOX59_01610, lao:AOX59_04445, lao:AOX59_05800, lao:AOX59_04930, vil:CFK37_12300, vil:CFK37_14555, hals:D7D81_18025, lao:AOX59_14520, vil:CFK37_07780, vne:CFK40_12835, sfa:Sfla_2548, rid:RIdsm_01308, psem:TO66_12470, lao:AOX59_14515, vil:CFK37_16035